Organism: Pseudokineococcus lusitanus. Proteins placed by automatic annotation (unreviewed entries).

Sub-pathway: XMP from IMP
Step 1 of 1: IMP dehydrogenase (EC 1.1.1.205). Genes: guaB (EDC03_1758, A0A3N1HLE0)
  IMP + NAD(+) + H2O = XMP + NADH + H(+) [RHEA:11708]

Pathway: XMP biosynthesis via de novo pathway (purine metabolism) in Pseudokineococcus lusitanus.
